N(7)-methylguanine-tRNA biosynthesis in Mycobacterium haemophilum

Class: tRNA modification. Proteins placed by automatic annotation (unreviewed entries).

Member: tRNA (guanine(46)-N(7))-methyltransferase (EC 2.1.1.33). Genes: trmB (ABH38_11200, A0A0I9TRA5)
  guanosine(46) in tRNA + S-adenosyl-L-methionine = N(7)-methylguanosine(46) in tRNA + S-adenosyl-L-homocysteine [RHEA:42708]
